Clade-specific metabolism > Brassicaceae > glucosinolate biosynthesis > secondary modifications
Solanum lycopersicum, MapMan bin assignment (PLAZA 5.0)

Identifier: 30.1.1.10
Parent bin: Clade-specific metabolism > Brassicaceae > glucosinolate biosynthesis
Child terms with annotated genes: Clade-specific metabolism > Brassicaceae > glucosinolate biosynthesis > secondary modifications > benzoyl-CoA ligase (BZO1) (1)

Clade-specific metabolism > Brassicaceae > glucosinolate biosynthesis > secondary modifications > benzoyl-CoA ligase (BZO1) (1):
- LOC112940025 (trans-cinnamate:CoA ligase, peroxisomal-like)
